One subsystem of AGORA2 Enterobacter cloacae ERR2221157, a genome-scale metabolic model of Enterobacter cloacae ERR2221157, version 2.01: 16 reactions and 16 genes.

1. ATP phosphoribosyltransferase, EC 2.4.2.17
   ATP + 5-Phospho-alpha-D-ribose 1-diphosphate => Diphosphate + 1-(5-Phosphoribosyl)-ATP  (cytosol)
   Genes: ERR2221157.contigs.RAST.CDS.1845

2. phosphoribosyl-ATP pyrophosphatase, EC 3.6.1.31
   H2O + 1-(5-Phosphoribosyl)-ATP => H+ + Diphosphate + 1-(5-Phosphoribosyl)-AMP  (cytosol)
   Genes: ERR2221157.contigs.RAST.CDS.1838 and ERR2221157.contigs.RAST.CDS.1838

3. phosphoribosyl-AMP cyclohydrolase, EC 3.5.4.19
   H2O + 1-(5-Phosphoribosyl)-AMP => 1-(5-Phosphoribosyl)-5-[(5-phosphoribosylamino)methylideneamino]imidazole-4-carboxamide  (cytosol)
   Genes: ERR2221157.contigs.RAST.CDS.1838 and ERR2221157.contigs.RAST.CDS.1838

4. 1-(5-phosphoribosyl)-5-[(5-phosphoribosylamino)methylideneamino)imidazole-4-carboxamide isomerase, EC 5.3.1.16
   1-(5-Phosphoribosyl)-5-[(5-phosphoribosylamino)methylideneamino]imidazole-4-carboxamide <=> 5-[(5-phospho-1-deoxyribulos-1-ylamino)methylideneamino]-1-(5-phosphoribosyl)imidazole-4-carboxamide  (cytosol)
   Genes: ERR2221157.contigs.RAST.CDS.1840

5. Imidazole-glycerol-3-phosphate synthase, EC 2.4.2.-
   L-glutamine + 5-[(5-phospho-1-deoxyribulos-1-ylamino)methylideneamino]-1-(5-phosphoribosyl)imidazole-4-carboxamide => 5-Amino-1-(5-Phospho-D-ribosyl)imidazole-4-carboxamide + D-erythro-1-(Imidazol-4-yl)glycerol 3-phosphate + L-glutamate + H+  (cytosol)
   Genes: ERR2221157.contigs.RAST.CDS.1841 and ERR2221157.contigs.RAST.CDS.1839

6. imidazoleglycerol-phosphate dehydratase, EC 4.2.1.19
   D-erythro-1-(Imidazol-4-yl)glycerol 3-phosphate => H2O + 3-(Imidazol-4-yl)-2-oxopropyl phosphate  (cytosol)
   Genes: ERR2221157.contigs.RAST.CDS.1842

7. Histidinol-phosphate aminotransferase (EC 2.6.1.9)
   2-Oxoglutarate + L-Histidinol phosphate <=> L-glutamate + 3-(Imidazol-4-yl)-2-oxopropyl phosphate  (cytosol)
   Genes: unknown gene and ERR2221157.contigs.RAST.CDS.1843

8. histidinol-phosphatase, EC 3.1.3.15
   H2O + L-Histidinol phosphate => L-Histidinol + phosphate  (cytosol)
   Genes: ERR2221157.contigs.RAST.CDS.1842

9. L-histidinol:NAD+ oxidoreductase
   L-Histidinol + NAD+ <=> H+ + L-Histidinal + NADH  (cytosol)
   Genes: ERR2221157.contigs.RAST.CDS.1844

10. L-histidinal:NAD+ oxidoreductase
   H2O + L-Histidinal + NAD+ => 2 H+ + L-histidine + NADH  (cytosol)
   Genes: ERR2221157.contigs.RAST.CDS.1844

11. Histidase, EC 4.3.1.3
   L-histidine => Ammonium + Urocanate  (cytosol)
   Genes: ERR2221157.contigs.RAST.CDS.3289

12. Urocanase, EC 4.2.1.49
   H2O + Urocanate => 4-Imidazolone-5-propanoate  (cytosol)
   Genes: ERR2221157.contigs.RAST.CDS.3290

13. Imidazolonepropionase, EC 3.5.2.7
   4-Imidazolone-5-propanoate + H2O => N-Formimidoyl-L-glutamate + H+  (cytosol)
   Genes: ERR2221157.contigs.RAST.CDS.3293

14. formimidoylglutamase, EC 3.5.3.8
   N-Formimidoyl-L-glutamate + H2O + H+ => Formamide + L-glutamate  (cytosol)
   Genes: ERR2221157.contigs.RAST.CDS.3292

15. Imidazole Acetaldeyde Dehydrogenase, EC 1.2.1.3
   H2O + imidazole-4-acetaldehyde + NAD+ => 2 H+ + imidazol-4-ylacetate + NADH  (cytosol)
   Genes: ERR2221157.contigs.RAST.CDS.1471 or ERR2221157.contigs.RAST.CDS.2875

16. iad[c] amidohydrolase, EC 3.5.1.4
   H2O + Indole-3-acetamide => indole-3-acetate + Ammonium  (cytosol)
   Genes: ERR2221157.contigs.RAST.CDS.3761 or ERR2221157.contigs.RAST.CDS.3393

Genes: ERR2221157.contigs.RAST.CDS.1845, ERR2221157.contigs.RAST.CDS.3292, ERR2221157.contigs.RAST.CDS.3289, ERR2221157.contigs.RAST.CDS.1844, ERR2221157.contigs.RAST.CDS.1842, ERR2221157.contigs.RAST.CDS.1843, ERR2221157.contigs.RAST.CDS.1841, ERR2221157.contigs.RAST.CDS.1839, ERR2221157.contigs.RAST.CDS.1471, ERR2221157.contigs.RAST.CDS.2875, ERR2221157.contigs.RAST.CDS.3761, ERR2221157.contigs.RAST.CDS.3393, ERR2221157.contigs.RAST.CDS.3293, ERR2221157.contigs.RAST.CDS.1838, ERR2221157.contigs.RAST.CDS.1840, ERR2221157.contigs.RAST.CDS.3290

Subsystem: Histidine metabolism